Heme O biosynthesis in Sphingomonas aurantiaca

Class: Porphyrin-containing compound metabolism. Proteins placed by automatic annotation (unreviewed entries).

Sub-pathway: heme O from protoheme
Step 1 of 1: heme o synthase (EC 2.5.1.141). Genes: ctaB (C8J26_0472, A0A2T5GSC2)
  heme b + (2E,6E)-farnesyl diphosphate + H2O = Fe(II)-heme o + diphosphate [RHEA:28070]
